Organism: Ruania alba. Proteins placed by automatic annotation (unreviewed entries).

Sub-pathway: (S)-tetrahydrodipicolinate from L-aspartate
Step 1 of 4: aspartate kinase (EC 2.7.2.4). Genes: SAMN04488554_3502 (A0A1H5MQC2)
  L-aspartate + ATP = 4-phospho-L-aspartate + ADP [RHEA:23776]
Step 2 of 4: aspartate-semialdehyde dehydrogenase (EC 1.2.1.11). Genes: asd (SAMN04488554_3503, A0A1H5MMH4)
  L-aspartate 4-semialdehyde + phosphate + NADP(+) = 4-phospho-L-aspartate + NADPH + H(+) [RHEA:24284]
Step 3 of 4: 4-hydroxy-tetrahydrodipicolinate synthase (EC 4.3.3.7). Genes: dapA (SAMN04488554_0889, A0A1H5E4K8)
  L-aspartate 4-semialdehyde + pyruvate = (2S,4S)-4-hydroxy-2,3,4,5-tetrahydrodipicolinate + H2O + H(+) [RHEA:34171]
Step 4 of 4: 4-hydroxy-tetrahydrodipicolinate reductase (EC 1.17.1.8). Genes: dapB (SAMN04488554_0886, A0A1H5E476)
  (S)-2,3,4,5-tetrahydrodipicolinate + NAD(+) + H2O = (2S,4S)-4-hydroxy-2,3,4,5-tetrahydrodipicolinate + NADH + H(+) [RHEA:35323]
  (S)-2,3,4,5-tetrahydrodipicolinate + NADP(+) + H2O = (2S,4S)-4-hydroxy-2,3,4,5-tetrahydrodipicolinate + NADPH + H(+) [RHEA:35331]

Sub-pathway: LL-2,6-diaminopimelate from (S)-tetrahydrodipicolinate (succinylase route)
Step 1 of 3: 2,3,4,5-tetrahydropyridine-2,6-dicarboxylate N-succinyltransferase (EC 2.3.1.117). Genes: dapD (SAMN04488554_4034, A0A1H5NA68)
  (S)-2,3,4,5-tetrahydrodipicolinate + succinyl-CoA + H2O = (S)-2-succinylamino-6-oxoheptanedioate + CoA [RHEA:17325]

Sub-pathway: DL-2,6-diaminopimelate from LL-2,6-diaminopimelate
Step 1 of 1: diaminopimelate epimerase (EC 5.1.1.7). Genes: dapF (SAMN04488554_0915, A0A1H5E781)
  (2S,6S)-2,6-diaminopimelate = meso-2,6-diaminopimelate [RHEA:15393]

Sub-pathway: L-lysine from DL-2,6-diaminopimelate
Step 1 of 1: diaminopimelate decarboxylase (EC 4.1.1.20). Genes: lysA (SAMN04488554_4233, A0A1H5NE20)
  meso-2,6-diaminopimelate + H(+) = L-lysine + CO2 [RHEA:15101]

Pathway: L-lysine biosynthesis via DAP pathway (amino-acid biosynthesis) in Ruania alba.
